L-proline biosynthesis in Sinomonas humi

Class: Amino-acid biosynthesis. Proteins placed by automatic annotation (unreviewed entries).

Sub-pathway: L-glutamate 5-semialdehyde from L-glutamate
Step 1 of 2: glutamate 5-kinase (EC 2.7.2.11). Genes: proB (LK10_14325, A0A0B2AJE3)
  L-glutamate + ATP = L-glutamyl 5-phosphate + ADP [RHEA:14877]
Step 2 of 2: glutamate-5-semialdehyde dehydrogenase (EC 1.2.1.41). Genes: proA (LK10_14320, A0A0B2AEH8)
  L-glutamate 5-semialdehyde + phosphate + NADP(+) = L-glutamyl 5-phosphate + NADPH + H(+) [RHEA:19541]

Sub-pathway: L-proline from L-glutamate 5-semialdehyde
Step 1 of 1: pyrroline-5-carboxylate reductase (EC 1.5.1.2). Genes: proC (LK10_01475, A0A0B2AP29)
  L-proline + NADP(+) = (S)-1-pyrroline-5-carboxylate + NADPH + 2 H(+) [RHEA:14109]
  L-proline + NAD(+) = (S)-1-pyrroline-5-carboxylate + NADH + 2 H(+) [RHEA:14105]
